L-methionine biosynthesis via de novo pathway in Altericroceibacterium endophyticum

Class: Amino-acid biosynthesis. Proteins placed by automatic annotation (unreviewed entries).

Sub-pathway: L-homocysteine from O-succinyl-L-homoserine
Step 1 of 1. Genes: metZ (GRI91_10225, A0A6I4T7L1)
  O-succinyl-L-homoserine + hydrogen sulfide = L-homocysteine + succinate [RHEA:27826]

Sub-pathway: L-homoserine from L-aspartate
Step 1 of 3: aspartate kinase (EC 2.7.2.4). Genes: GRI91_06555 (A0A6I4T4U1)
  L-aspartate + ATP = 4-phospho-L-aspartate + ADP [RHEA:23776]
Step 2 of 3: aspartate-semialdehyde dehydrogenase (EC 1.2.1.11). Genes: asd (GRI91_01640, A0A6I4T296)
  L-aspartate 4-semialdehyde + phosphate + NADP(+) = 4-phospho-L-aspartate + NADPH + H(+) [RHEA:24284]

Sub-pathway: O-acetyl-L-homoserine from L-homoserine
Step 1 of 1: homoserine O-acetyltransferase (EC 2.3.1.31). Genes: metAA (GRI91_14285, A0A6I4T9U3)
  L-homoserine + acetyl-CoA = O-acetyl-L-homoserine + CoA [RHEA:13701]

Not placed at a step:
Other members. Genes: GRI91_08415 (A0A6I4T7L4)
